# ABC transporters - Mesorhizobium japonicum MAFF 303099
KEGG pathway mlo02010
Organism: Mesorhizobium japonicum MAFF 303099 (Prokaryotes > Bacteria > Alphaproteobacteria > Mesorhizobium)
Projected from a reference pathway through KEGG orthologs, so not all of it need apply to this organism.
Class: Environmental Information Processing > Membrane transport

## Interactions and regulation (reference wiring, genes placed by orthology)
Sulfate/Thiosulfate is linked to the complex of mlr1669 [cysA] + mlr1668 [cysW] + mlr1667 [cysU] + mlr1672 [cysP] (relation type not given).
Orthophosphate is linked to the complex of mll3719 [pstB] + mll3720 [pstA] + phosphate ABC transporter + mll3723 [pstS] (relation type not given).
Nitrate/Nitrite/Cyanate is linked to the complex of nitrate transporter ATPase component + nitrate transporter component (relation type not given).
Orthophosphoric monoester is linked to the complex of mlr3353 [phnC] + mlr3356 [phnE]/mlr3358 [phnE]/mlr3359 [phnE] + mlr3355 [phnD]/mlr5588 [phnD] (relation type not given).
Lipopolysaccharide is linked to the complex of mll7564 [wzt] + mll7565 [wzm] (relation type not given).
Taurine is linked to the complex of mlr4518 [tauB] + mlr4519 [tauC] + mlr4517 [tauA] (relation type not given).
Alkanesulfonate is linked to the complex of mll4555 [ssuB] group (mll4555 [ssuB], mll6978 [ssuB], mll9179 [ssuB], mlr7950 [ssuB]) + mll4557 [ssuC] group (mll4557 [ssuC], mll6977 [ssuC], mll9180 [ssuC], mlr7951 [ssuC]) + mll4559 [ssuA] group (mll4559 [ssuA], mll6979 [ssuA], mll9181 [ssuA], mlr7949 [ssuA]) (relation type not given).
Octopine/Nopaline is linked to the complex of mll6986 [occQ] + mll6985 [occM] + mll6987 [occT] (relation type not given).
Lipo-oligosaccharide is linked to the complex of nodulation ATP-binding protein + nodulation protein (relation type not given).
Spermidine/Putrescine is linked to the complex of mll0232 [potA] group (mll0232 [potA], mll1738 [potA], mll2890 [potA], mll7187 [potA], mlr2024 [potA], mlr2025 [potA], mlr3666 [potA], mlr4193 [potA], mlr6965 [potA], mlr7387 [potA]) + mll0234 [potB] group (mll0234 [potB], mll1740 [potB], mll2888 [potB], mll7186 [potB], mlr2021 [potB], mlr3664 [potB], mlr4191 [potB], mlr6966 [potB], mlr7380 [potB]) + mll0233 [potC] group (mll0233 [potC], mll1739 [potC], mll2887 [potC], mll7185 [potC], mlr2022 [potC], mlr3665 [potC], mlr4192 [potC], mlr6967 [potC], mlr7381 [potC]) + mll0236 [potD] group (mll0236 [potD], mll1741 [potD], mll2885 [potD], mll3669 [potD], mll3670 [potD], mlr0227 [potD], mlr2023 [potD], mlr4190 [potD], mlr6964 [potD], mlr7383 [potD]) (relation type not given).
Thiamine is linked to the complex of mll3864 [thiQ] + mll3865 [thiP] + mll3867 [thiB] (relation type not given).
Fe3+ is linked to the complex of mll3624 [afuC]/mlr3498 [afuC] + mll3625 [afuB]/mlr3497 [afuB] + mll3626 [afuA]/iron-binding periplasmic protein (relation type not given).
Molybdate is linked to molybdenum transport protein (relation type not given).
L-Cystine is linked to the complex of mll3858 [tcyC] + mll3859 [tcyB] + mll3861 [tcyA] (relation type not given).
L-Amino acid is linked to the complex of mlr8154 [aapP] + mlr8153 [aapM] + mlr8151 [aapQ] + mlr8149 [aapJ] (relation type not given).
Lipoprotein is linked to the complex of mll1341 [lolD] + mll1342 [lolC_E_F] (relation type not given).
Putrescine is linked to the complex of mlr6537 [potI] + mlr6534 [potG] + mll1024 [potF]/mlr6533 [potF]/mlr6992 [potF] + mlr6536 [potH] (relation type not given).
Lipopolysaccharide is linked to the complex of mll3197 [lptB] + mll7865 [lptG] + mll7866 [lptF] (relation type not given).
Heme is linked to the complex of ATP-binding protein + cytochrome c biogenesis protein + mlr8327 [ccmC] (relation type not given).
Maltose/Maltodextrin is linked to mll4923 [malK] group (mll4923 [malK], mlr4779 [malK], mll0849 [msmX], mll1716 [msmX], mll3314 [msmX], mll3378 [msmX], mll3380 [msmX], mll3385 [msmX], mll5297 [msmX], mll5298 [msmX], mll7151 [msmX], mlr2329 [msmX], mlr3054 [msmX], mlr3587 [msmX], mlr3645 [msmX], mlr4152 [msmX], mlr4917 [msmX], mlr6654 [msmX], mlr7004 [msmX], mlr7095 [msmX], mlr7224 [msmX], mlr7266 [msmX], mlr7267 [msmX], mlr8490 [msmX]) (relation type not given).
Betaine/Choline/L-Proline is linked to the complex of mll2742 [proV]/mll7330 [proV] + mll2744 [proW]/mll7329 [proW] + mll2746 [proX]/mll7332 [proX]/mlr1996 [proX] (relation type not given).
Betaine/Choline/L-Proline is linked to the complex of mlr8415 [opuA] + mlr8414 [opuBD]/mlr8416 [opuBD] + mlr8413 [opuC] (relation type not given).
Galactose oligosaccharide/Cyclomaltodextrin/Maltodextrin is linked to mll4923 [malK] group (relation type not given).
L-Valine/L-Leucine/L-Isoleucine is linked to the complex of mll3974 [livF] group (mll3974 [livF], mll4885 [livF], mll7175 [livF], mll7202 [livF], mlr5224 [livF], mlr9039 [livF]) + mll3975 [livG] group (mll3975 [livG], mll4886 [livG], mll7176 [livG], mll7203 [livG], mlr5219 [livG], mlr9038 [livG]) + mll3976 [livM] group (mll3976 [livM], mll4887 [livM], mll7174 [livM], mll7200 [livM], mlr5222 [livM], mlr9036 [livM]) + mll3977 [livH] group (mll3977 [livH], mll4888 [livH], mll5172 [livH], mll7173 [livH], mll7201 [livH], mlr5220 [livH], mlr9035 [livH]) + mll0086 [livK] group (mll0086 [livK], mll3970 [livK], mll4889 [livK], mll7204 [livK], mlr5223 [livK], mlr7182 [livK], mlr7721 [livK], mlr9034 [livK], mlr9716 [livK]) (relation type not given).
Melibiose/Raffinose/Isomaltotriose is linked to the complex of mll0849 [msmX] group (mll0849 [msmX], mll1716 [msmX], mll3314 [msmX], mll3378 [msmX], mll3380 [msmX], mll3385 [msmX], mll5297 [msmX], mll5298 [msmX], mll7151 [msmX], mlr2329 [msmX], mlr3054 [msmX], mlr3587 [msmX], mlr3645 [msmX], mlr4152 [msmX], mlr4917 [msmX], mlr6654 [msmX], mlr7004 [msmX], mlr7095 [msmX], mlr7224 [msmX], mlr7266 [msmX], mlr7267 [msmX], mlr8490 [msmX]) + mlr4774 [msmG]/mlr7002 [msmG] + mlr4772 [msmF]/mlr7001 [msmF] + mlr4771 [msmE]/mlr7000 [msmE] (relation type not given).
Lactose/L-Arabinose is linked to the complex of mlr6440 [lacK] + mlr6438 [lacG] + mlr6436 [lacF] + mlr6435 [lacE] (relation type not given).
Mannitol/D-Sorbitol is linked to the complex of mll4923 [malK] group + mll4924 [smoG] + mll4925 [smoF] + mll4927 [smoE] (relation type not given).
D-Methionine is linked to the complex of mll4792 [metN] + mll4791 [metI] + mll4794 [metQ] (relation type not given).
Urea is linked to the complex of mll0756 [urtE] + mll0758 [urtD] + mll0759 [urtC] + mll0760 [urtB] + mll0762 [urtA]/mll1986 [urtA] (relation type not given).
Sucrose/Maltose/alpha,alpha-Trehalose is linked to the complex of mll5113 [aglE] + mll5107 [aglK] group (mll5107 [aglK], mll0849 [msmX], mll1716 [msmX], mll3314 [msmX], mll3378 [msmX], mll3380 [msmX], mll3385 [msmX], mll5297 [msmX], mll5298 [msmX], mll7151 [msmX], mlr2329 [msmX], mlr3054 [msmX], mlr3587 [msmX], mlr3645 [msmX], mlr4152 [msmX], mlr4917 [msmX], mlr6654 [msmX], mlr7004 [msmX], mlr7095 [msmX], mlr7224 [msmX], mlr7266 [msmX], mlr7267 [msmX], mlr8490 [msmX]) + mll5110 [aglG] + mll5112 [aglF] (relation type not given).
Oligopeptide is linked to the complex of mlr7600 [oppF] + mlr7599 [oppC] + mlr7598 [oppB] + mlr7597 [oppA] (relation type not given).
Dipeptide/Heme/5-Aminolevulinate is linked to the complex of mll5436 [dppF]/mlr5420 [dppF] + mll5437 [dppD]/mlr5419 [dppD] + mll5439 [dppC]/mlr5418 [dppC] + mll5440 [dppB]/mlr5417 [dppB] + mll5441 [dppA]/mlr5416 [dppA] (relation type not given).
alpha,alpha-Trehalose/Maltose is linked to mll4923 [malK]/mlr4779 [malK] (relation type not given).
Cellobiose is linked to mll0849 [msmX] group (relation type not given).
alpha-1,5-L-Arabinobiose/alpha-1,5-L-Arabinotriose/alpha-1,5-L-Arabinotetraose is linked to mll0849 [msmX] group (relation type not given).
Chitobiose is linked to mll0849 [msmX] group (relation type not given).
Phospholipid is linked to the complex of mll0800 [mlaF] + mll0801 [mlaE] + mll0798 [mlaD] (relation type not given).
D-Glucose/D-Mannose is linked to the complex of mll0849 [msmX] group + mll3315 [gtsC]/mlr3053 [gtsC]/mlr6653 [gtsC] + mll3316 [gtsB]/mlr3052 [gtsB]/mlr6652 [gtsB] + mll3319 [gtsA]/mlr3050 [gtsA]/mlr6651 [gtsA] (relation type not given).
Adenosine/Inosine/Uridine is linked to the complex of mll0501 [bmpA] group (mll0501 [bmpA], mll4178 [bmpA], mlr3148 [bmpA], mlr6801 [bmpA], mlr7061 [bmpA]) + sugar ABC transporter group (sugar ABC transporter, mll0502 [nupC], mlr3157 [nupC], mlr6804 [nupC], mlr7063 [nupC]) + mll0504 [nupA] group (sugar ABC transporter, mll0504 [nupA], mlr3154 [nupA], mlr6802 [nupA], mlr7066 [nupA]) + mll0503 [nupB] group (sugar ABC transporter, mll0503 [nupB], mlr3155 [nupB], mlr6803 [nupB], mlr7062 [nupB]) (relation type not given).
L-Arabinose is linked to the complex of mll7081 [araG] + mll7080 [araH] + mll7082 [araF] (relation type not given).
D-Xylose is linked to the complex of mll3710 [xylG] + xylose transport permease protein + mll3713 [xylF] (relation type not given).
AI-2/D-Ribose/D-Xylose is linked to the complex of mll1016 [rbsA] group (mll1016 [rbsA], mll1680 [rbsA], mll1921 [rbsA], mll3403 [rbsA], mll3598 [rbsA], mll4203 [rbsA], mll5770 [rbsA], mll7666 [rbsA], mll8568 [rbsA], mlr1891 [rbsA], mlr3336 [rbsA], mlr4967 [rbsA], mlr8214 [rbsA]) + mll1013 [rbsC] group (mll1013 [rbsC], mll1678 [rbsC], mll1679 [rbsC], mll1724 [rbsC], mll1727 [rbsC], mll1920 [rbsC], mll3405 [rbsC], mll3597 [rbsC], mll4201 [rbsC], mll4202 [rbsC], mll5769 [rbsC], mll7017 [rbsC], mll7018 [rbsC], mll7665 [rbsC], mll8565 [rbsC], mlr1694 [rbsC], mlr1892 [rbsC], mlr1893 [rbsC], mlr3338 [rbsC], mlr4968 [rbsC], mlr8216 [rbsC]) + mll1012 [rbsB] group (mll1012 [rbsB], mll1682 [rbsB], mll1692 [rbsB], mll1725 [rbsB], mll1918 [rbsB], mll3407 [rbsB], mll3596 [rbsB], mll4204 [rbsB], mll5768 [rbsB], mll7019 [rbsB], mll7668 [rbsB], mll8567 [rbsB], mlr1890 [rbsB], mlr3334 [rbsB], mlr4966 [rbsB], mlr5740 [rbsB], mlr8217 [rbsB]) (relation type not given).
Biotin is linked to mlr7429 [bioY]/mlr7548 [bioY] (relation type not given).
D-Fructose is linked to the complex of mlr7585 [frcA] + mlr7584 [frcC] + mlr7582 [frcB] (relation type not given).
D-Rhamnose is linked to the complex of mll5705 [rhaT] + mll5703 [rhaQ] + mll5704 [rhaP] + mll5706 [rhaS] (relation type not given).
Erythritol is linked to the complex of mll7012 [eryE] + mll7011 [eryF] + mll7014 [eryG] (relation type not given).
Biotin is linked to mlr7429 [bioY]/mlr7548 [bioY] (relation type not given).
sn-Glycerol 3-phosphate is linked to the complex of mll3499 [ugpC] + mll3501 [ugpE] + mll3502 [ugpA] + mll3503 [ugpB] (relation type not given).
myo-Inositol is linked to the complex of mll2146 [iatA]/mll4992 [inositol transport system ATP-binding protein] + mll2145 [iatP]/mll4993 [inositol transport system permease protein] + mll2148 [ibpA]/mll4996 [inositol transport system substrate-binding protein] (relation type not given).
Glycerol is linked to the complex of mll0708 [glpS] + mll0704 [glpQ] + mll0705 [glpP] + mll0702 [glpV] + mll0706 [glpT] (relation type not given).

## Genes
mlr1672: sulfate-binding protein of ABC transporter [K02048]
mlr1666: sulfate binding protein of ABC transporter [K23163]
mlr1667: permease protein of sulfate ABC transporter [K02046]
mlr1668: permease protein of sulfate ABC transporter [K02047]
mlr1669: ATP-binding protein of sulfate ABC transporter [K02045; EC 7.3.2.3]
nitrate transporter component (mlr2858): NrtA [K15576]
nitrate transporter component (mlr2860): NrtB [K15577]
nitrate transporter ATPase component (mlr2861): NrtC [K15578; EC 7.3.2.4]
mlr4517: taurine transport system periplasmic protein [K15551]
mlr4519: taurine transport system permease protein [K15552]
mlr4518: taurine transport system ATP-binding protein [K10831; EC 7.6.2.7]
mll4559: aliphatic sulfonate binding protein [K15553]
mll6979: ABC transporter, periplasmic substrate-binding protein [K15553]
mll9181: unknown protein [K15553]
mlr7949: ABC transporter, substrate-binding protein [K15553]
mll4557: aliphatic sulfonate transport membrane component [K15554]
mll6977: ABC transporter, permease protein [K15554]
mll9180: permease of ABC transporter [K15554]
mlr7951: ABC transporter, permease [K15554]
mll4555: aliphatic sulfonate transport ATP-binding protein [K15555; EC 7.6.2.14]
mll6978: ABC-transport protein, ATP-binding protein [K15555; EC 7.6.2.14]
mll9179: ABC transporter ATP-binding subunit [K15555; EC 7.6.2.14]
mlr7950: ABC transporter, ATP-binding protein [K15555; EC 7.6.2.14]
molybdenum transport protein (mll1465): ModA [K02020]
molybdenum transport protein (mll1464): ModB [K02018]
molybdenum transport protein (mll1463): ModC [K02017; EC 7.3.2.5]
mll3626: ABC transporter, periplasmic substrate-binding protein (iron) [K02012]
iron-binding periplasmic protein (mlr3495): SfuA protein precursor [K02012]
mll3625: ABC transport system permease protein [K02011]
mlr3497: iron(III)-transport system permease protein; SfuB [K02011]
mll3624: ATP-binding component of transport system [K02010; EC 7.2.2.7]
mlr3498: iron(III)-transport ATP-binding protein; SfuC [K02010; EC 7.2.2.7]
mll3867: thiamin ABC transporter, periplasmic-binding protein [K02064]
mll3865: transport system permease protein [K02063]
mll3864: thiamine ABC transporter, ATP-binding protein [K02062; EC 7.6.2.15]
mll0236: probable binding protein component of ABC transporter [K11069]
mll1741: periplasmic spermidine/putrescine-binding protein or ABC transporter [K11069]
mll2885: ABC transporter, periplasmic binding protein [K11069]
mll3669: spermidine/putrescine-binding protein [K11069]
mll3670: spermidine/putrescine ABC transporter, periplasmic spermidine/putrescine-binding protein [K11069]
mlr0227: probable binding protein component of ABC transporter [K11069]
mlr2023: spermidine/putrescine binding protein of ABC transporter [K11069]
mlr4190: spermidine/putrescine ABC transporter, periplasmic spermidine/putrescine-binding protein [K11069]
mlr6964: ABC transporter, binding protein [K11069]
mlr7383: ABC transporter,binding protein [K11069]
mll0233: probable permease of ABC transporter [K11070]
mll1739: permease protein of polyamine ABC transporter [K11070]
mll2887: ABC transporter, permease [K11070]
mll7185: ABC transporter, permease protein [K11070]
mlr2022: permease protein of spermidine/putrescine ABC transporter [K11070]
mlr3665: spermidine/putrescine ABC transporter, permease protein [K11070]
mlr4192: spermidine/putrescine ABC transporter, permease protein [K11070]
mlr6967: ABC transporter, permease protein [K11070]
mlr7381: ABC transporter, permease protein [K11070]
mll0234: unknown protein [K11071]
mll1740: permease protein of polyamine ABC transporter [K11071]
mll2888: ABC transporter, permease [K11071]
mll7186: ABC transporter, permease protein [K11071]
mlr2021: permease protein of ABC transporter [K11071]
mlr3664: spermidine/putrescine ABC transporter, permease protein [K11071]
mlr4191: spermidine/putrescine ABC transporter, permease protein [K11071]
mlr6966: ABC transporter, permease protein [K11071]
mlr7380: ABC transporter permease protein [K11071]
mll0232: probable ATP-binding component of ABC transporter [K11072; EC 7.6.2.11]
mll1738: ATP-binding protein of polyamine ABC transporter [K11072; EC 7.6.2.11]
mll2890: ABC transporter, ATP-binding component [K11072; EC 7.6.2.11]
mll7187: ABC transporter, ATP-binding protein [K11072; EC 7.6.2.11]
mlr2024: ATP-binding protein of spermidine/putrescine ABC transporter [K11072; EC 7.6.2.11]
mlr2025: ATP-binding protein of spermidine/putrescine ABC transporter [K11072; EC 7.6.2.11]
mlr3666: spermidine/putrescine ABC transporter, ATP-binding protein [K11072; EC 7.6.2.11]
mlr4193: spermidine/putrescine ABC transporter, ATP-binding protein [K11072; EC 7.6.2.11]
mlr6965: ABC transporter, ATP-binding component [K11072; EC 7.6.2.11]
mlr7387: ABC transporter, ATP-binding protein [K11072; EC 7.6.2.11]
mll1024: polyamine transport protein [K11073]
mlr6533: ABC transporter, polyamine transport protein, periplasmic protein [K11073]
mlr6992: ABC transporter, periplasmic binding-protein [K11073]
mlr6537: ABC transporter, polyamine transport protein, permease protein [K11074]
mlr6536: ABC transporter, polyamine transport protein, permease protein [K11075]
mlr6534: ABC transporter, polyamine transport protein, ATP-binding protein [K11076; EC 7.6.2.16]
mll2746: ABC transporter binding protein [K02002]
mll7332: ABC transporter binding protein [K02002]
mlr1996: hypothetical protein [K02002]
mll2744: ABC transporter permease [K02001]
mll7329: ABC transporter permease protein [K02001]
mll2742: ABC transporter ATP-binding protein [K02000; EC 7.6.2.9]
mll7330: ABC transporter ATP-binding protein [K02000; EC 7.6.2.9]
mlr8413: ABC transporter, periplasmic substrate-binding protein [K05845]
mlr8414: ABC transporter, permease protein [K05846]
mlr8416: ABC transporter, permease protein [K05846]
mlr8415: ABC transporter ATP-binding subunit [K05847; EC 7.6.2.9]
mll4923: unknown protein [K10111; EC 7.5.2.-]
mlr4779: sugar ABC transporter, ATP-binding component [K10111; EC 7.5.2.-]
mll0849: ATP-binding protein of sugar ABC transporter [K10112; EC 7.5.2.-]
mll1716: sugar binding protein of ABC transporter [K10112; EC 7.5.2.-]
mll3314: ATP-binding component of ABC transporter (Sugar) [K10112; EC 7.5.2.-]
mll3378: sugar ABC transporter, ATP-binding protein [K10112; EC 7.5.2.-]
mll3380: sugar ABC transporter, ATP-binding protein [K10112; EC 7.5.2.-]
mll3385: sugar ABC transporter, ATP-binding protein [K10112; EC 7.5.2.-]
mll5297: ABC transporter ATP-binding protein [K10112; EC 7.5.2.-]
mll5298: ABC transporter, ATP-binding protein [K10112; EC 7.5.2.-]
mll7151: sugar ABC transporter, ATP-binding protein [K10112; EC 7.5.2.-]
mlr2329: ATP-binding protein of sugar ABC transporter [K10112; EC 7.5.2.-]
mlr3054: ATP-binding component of ABC sugar transporter [K10112; EC 7.5.2.-]
mlr3587: alpha-glucosides transport atp-binding protein; AglK [K10112; EC 7.5.2.-]
mlr3645: sugar ABC transporter, ATP-binding protein [K10112; EC 7.5.2.-]
mlr4152: sugar ABC transportor, ATP-binding protein [K10112; EC 7.5.2.-]
mlr4917: sugar ABC transporter, ATP-binding protein [K10112; EC 7.5.2.-]
mlr6654: ABC transporter, ATP-binding component [K10112; EC 7.5.2.-]
mlr7004: ABC transporter, ATP-binding protein [K10112; EC 7.5.2.-]
mlr7095: sugar ABC transporter, ATP-binding protein [K10112; EC 7.5.2.-]
mlr7224: sugar ABC transportor, ATP-binding protein [K10112; EC 7.5.2.-]
mlr7266: ABC transporter, ATP-binding protein [K10112; EC 7.5.2.-]
mlr7267: ABC transporter, ATP-binding protein [K10112; EC 7.5.2.-]
mlr8490: ABC transporter, ATP-binding protein [K10112; EC 7.5.2.-]
mlr4771: secreted sugar-binding protein [K10117]
mlr7000: ABC transporter, periplasmic binding-protein [K10117]
mlr4772: sugar ABC transporter, permease protein [K10118]
mlr7001: ABC transporter, permease protein [K10118]
mlr4774: sugar transport inner membrane protein [K10119]
mlr7002: ABC transporter, permease protein [K10119]
mlr6435: ABC transporter sugar binding protein [K10188]
mlr6436: ABC transporter sugar permease [K10189]
mlr6438: ABC transporter sugar permease [K10190]
mlr6440: ABC transporter sugar ATP-binding protein [K10191]
mll4927: periplasmic sorbitol-binding protein [K10227]
mll4925: sorbitol/mannitol transport inner membrane protein [K10228]
mll4924: sorbitol/mannitol transport inner membrane protein [K10229]
mll5113: alpha-glucosides ABC transporter, substrate-binding protein [K10232]
mll5112: alpha-glucosides ABC transporter, permease protein [K10233]
mll5110: alpha-glucosides ABC transporter sugar permease [K10234]
mll5107: alpha-glucosides ABC transporter, ATP-binding protein [K10235]
mll5659: sugar ABC transporter, periplasmic-binding protein [K10546]
mll5656: sugar ABC transporter, permease [K10547]
mll5657: sugar ABC transporter (ATP-binding protein) [K10548; EC 7.5.2.-]
mll0798: hypothetical protein [K02067]
mll0801: permease of ABC transporter [K02066]
mll0800: ATP-binding component of ABC transporter [K02065]
mll0501: hypothetical protein [K07335]
mll4178: hypothetical protein [K07335]
mlr3148: membrane lipoprotein [K07335]
mlr6801: unknown protein [K07335]
mlr7061: hypothetical protein [K07335]
mll0503: permease protein of sugar ABC transporter [K23535]
sugar ABC transporter (mll4175): RbsC-1 [K23535]
mlr3155: sugar ABC transporter, permease protein [K23535]
mlr6803: ABC transporter, permease protein [K23535]
mlr7062: sugar ABC transporter, permease protein [K23535]
mll0502: permease protein of sugar ABC transporter [K23536]
sugar ABC transporter (mll4174): RbsC-2 [K23536]
mlr3157: sugar ABC transporter, permease protein [K23536]
mlr6804: ABC transporter, permease protein [K23536]
mlr7063: sugar ABC transporter, permease protein [K23536]
mll0504: ATP-binding protein of sugar ABC transporter [K23537]
sugar ABC transporter (mll4176): RbsA-1 [K23537]
mlr3154: sugar ABC transporter, ATP-binding protein [K23537]
mlr6802: ABC transporter, ATP-binding protein [K23537]
mlr7066: sugar ABC transporter, ATP-binding protein [K23537]
mll3319: inding protein component of ABC sugar transporter [K17315]
mlr3050: maltose-binding protein component of ABC sugar transporter [K17315]
mlr6651: ABC transporter, substrate-binding protein [K17315]
mll3316: permease of ABC sugar transporter [K17316]
mlr3052: permease of ABC sugar transporter [K17316]
mlr6652: ABC transporter, permease protein [K17316]
mll3315: permease of ABC sugar transporter [K17317]
mlr3053: permease of ABC sugar transporter [K17317]
mlr6653: ABC transporter, permease protein [K17317]
mll1012: periplasmic ribose-binding protein [K10439]
mll1682: binding protein component precursor of ABC ribose transporter [K10439]
mll1692: periplasmic sugar-binding protein of sugar ABC transporter [K10439]
mll1725: binding protein component of sugar ABC transporter [K10439]
mll1918: sugar binding protein of sugar ABC transporter [K10439]
mll3407: ribose ABC transporter, periplasmic binding protein [K10439]
mll3596: ribose ABC transporter, ribose-binding protein [K10439]
mll4204: D-ribose periplasmic binding protein [K10439]
mll5768: ABC transporter periplasmic binding protein [K10439]
mll7019: unknown protein [K10439]
mll7668: ABC transporter, binding protein [K10439]
mll8567: ABC transporter, binding protein [K10439]
mlr1890: ribose binding protein of ABC transporter [K10439]
mlr3334: periplasmic ribose-binding protein, sugar ABC transporter [K10439]
mlr4966: sugar (D-ribose) ABC transporter, periplasmic sugar-binding protein [K10439]
mlr5740: ribose ABC transporter [K10439]
mlr8217: ABC transporter, substrate-binding protein [K10439]
mll1013: permease protein of sugar ABC transporter [K10440]
mll1678: permease protein of ribose ABC transporter [K10440]
mll1679: permease protein of ribose ABC transporter [K10440]
mll1724: permease protein of sugar ABC transporter [K10440]
mll1727: permease protein of sugar ABC transporter [K10440]
mll1920: permease protein of sugar ABC transporter [K10440]
mll3405: ribose ABC transporter, permease protein [K10440]
mll3597: ribose ABC transporter, permease protein [K10440]
mll4201: ribose ABC transporter, permease [K10440]
mll4202: sugar ABC transporter, permease [K10440]
mll5769: ABC transporter permease protein [K10440]
mll7017: ribose ABC transporter, permease protein [K10440]
mll7018: ribose ABC transporter, ATP-binding protein [K10440]
mll7665: ABC transporter, permease protein [K10440]
mll8565: ABC transporter, permease protein [K10440]
mlr1694: permease protein of sugar ABC transporter [K10440]
mlr1892: permease protein of ribose ABC transporter [K10440]
mlr1893: permease protein of ribose ABC transporter [K10440]
mlr3338: permease protein, sugar ABC transporter (ribose) [K10440]
mlr4968: sugar (D-ribose) ABC transporter, permease protein [K10440]
mlr8216: ABC transporter, permease protein [K10440]
mll1016: ATP-binding protein of sugar ABC transporter [K10441; EC 7.5.2.7]
mll1680: ATP-binding protein of ribose ABC transporter [K10441; EC 7.5.2.7]
mll1921: ATP-binding protein of sugar ABC transporter [K10441; EC 7.5.2.7]
mll3403: ABC-transport system ATP binding protein [K10441; EC 7.5.2.7]
mll3598: ribose ABC transporter, ATP-binding protein [K10441; EC 7.5.2.7]
mll4203: sugar ABC transporter, ATP-binding protein [K10441; EC 7.5.2.7]
mll5770: ABC transporter ATP-binding protein [K10441; EC 7.5.2.7]
mll7666: ABC transporter, ATP-binding protein [K10441; EC 7.5.2.7]
mll8568: ABC sugar transport ATP binding protein [K10441; EC 7.5.2.7]
mlr1891: ATP-binding protein of ribose ABC transporter [K10441; EC 7.5.2.7]
mlr3336: ATP-binding protein, sugar ABC transporter (ribose) [K10441; EC 7.5.2.7]
mlr4967: sugar (D-ribose) ABC transporter, ATP-binding protein [K10441; EC 7.5.2.7]
mlr8214: ABC transporter protein, ATP binding component [K10441; EC 7.5.2.7]
mll7082: L-arabinose-binding protein [K10537]
mll7080: ribose ABC transporter, permease protein [K10538]
mll7081: ribose ABC transporter, ATP-binding protein [K10539; EC 7.5.2.12]
mll3713: xylose binding protein transport system; XylF [K10543]
xylose transport permease protein (mll3711): XylH [K10544]
mll3710: ABC-transport system ATP binding protein [K10545; EC 7.5.2.10]
mlr7582: sugar ABC transporter, periplasmic sugar-binding protein [K10552]
mlr7584: sugar ABC transporter, permease protein [K10553]
mlr7585: sugar ABC transporter, ATP binding protein [K10554]
mll5706: sugar ABC transporter, periplasmic sugar-binding protein [K10559]
mll5704: sugar ABC transporter permease protein [K10560]
mll5703: sugar ABC transporter permease protein [K10561]
mll5705: sugar ABC transporter, ATP-binding protein [K10562; EC 7.5.2.-]
mll7014: ribose ABC transporter, periplasmic ribose-binding protein [K17202]
mll7011: ribose ABC transporter, permease protein [K17203]
mll7012: ribose ABC transporter, ATP-binding protein [K17204]
mll2148: ribose-binding protein of ribose ABC transporter [K17208]
mll2145: permease protein of ribose ABC transporter [K17209]
mll2146: ATP-binding protein of ribose ABC transporter [K17210]
mll4996: rhizopine periplasmic transport protein MocB, also similar to sugar ABC transporter (sugar-binding protein) [K17213]
mll4993: Sugar (ribose) ABC transporter (permease) [K17214]
mll4992: Sugar (ribose) ABC-transport system ATP binding protein [K17215]
mll0702: unknown protein [K17321]
mll0705: permease protein of sugar ABC transporter [K17322]
mll0704: permease protein of sugar ABC transporter [K17323]
mll0708: ATP-binding protein of sugar ABC transporter [K17324]
mll0706: ATP-binding protein of sugar ABC transporter [K17325]
mll3503: sn-glycerol-3-phosphate transport system; UgpB [K05813]
mll3502: sn-glycerol-3-phosphate transport system permease; UgpA [K05814]
mll3501: sn-glycerol-3-phosphate transport system permease; UgpE [K05815]
mll3499: sn-glycerol-3-phosphate transport ATP-binding protein; UgpC [K05816; EC 7.6.2.10]
mll3723: periplasmic phosphate-binding protein [K02040]
phosphate ABC transporter (mll3722): PstC [K02037]
mll3720: phosphate transport system permease protein; PstA [K02038]
mll3719: phosphate ABC transporter ATP-binding protein; PstB [K02036; EC 7.3.2.1]
mlr3355: periplasmic binding protein component [K02044]
mlr5588: unknown protein [K02044]
mlr3356: phosphonate ABC transporter (permease) [K02042]
mlr3358: phosphonate ABC transporter (permease) [K02042]
mlr3359: phosphonate ABC transporter (permease) [K02042]
mlr3353: ATP-binding component of ABC phosphonate transporter [K02041; EC 7.3.2.2]
mll6987: ABC transporter, periplasmic binding-protein [K10018]
mll6985: ABC transporter, permease protein [K10019]
mll6986: ABC transporter, permease protein [K10020]
mlr8149: ABC transporter, amino acid binding protein [K09969]
mlr8151: amino acid ABC transporter, permease protein [K09970]
mlr8153: amino acid ABC transporter, permease protein [K09971]
mlr8154: amino acid ABC transporter, ATP-binding protein [K09972; EC 7.4.2.1]
mll3861: amino acid ABC transporter, periplasmic amino acid-binding protein [K02424]
mll3859: amino acid ABC transporter (permease) [K10009]
mll3858: amino acid ABC transporter, ATP-binding protein [K10010; EC 7.4.2.1]
mll0086: amino acid binding protein [K01999]
mll3970: periplasmic binding protein of ABC transporter [K01999]
mll4889: branched-chain amino acid ABC transporter, periplasmic amino acid-binding protein [K01999]
mll7204: ABC transporter, substrate binding protein [K01999]
mlr5223: unknown protein [K01999]
mlr7182: ABC transporter, amino acid-binding protein [K01999]
mlr7721: ABC transporter, binding protein [K01999]
mlr9034: ABC transporter, periplasmic protein [K01999]
mlr9716: branched-chain amino acid ABC transporter [K01999]
mll3977: permease of ABC branched chain amino acid transporter [K01997]
mll4888: branched-chain amino acid ABC transporter, permease protein [K01997]
mll5172: ABC transporter, permease protein [K01997]
mll7173: ABC transporter, permease protein [K01997]
mll7201: ABC transporter, permease protein [K01997]
mlr5220: ABC transporter, permease protein [K01997]
mlr9035: ABC transporter, permease protein [K01997]
mll3976: permease of ABC branched-chain amino acid transporter (high-affinity branched-chain amino acid transport) [K01998]
mll4887: branched-chain amino acid ABC transporter, permease protein [K01998]
mll7174: ABC transporter, permease protein [K01998]
mll7200: ABC transporter, permease protein [K01998]
mlr5222: ABC transporter, permease protein [K01998]
mlr9036: ABC transporter, permease protein [K01998]
mll3975: ATP-binding component of ABC transporter (high-affinity branched-chain amino acid transport) [K01995]
mll4886: branched-chain amino acid ABC transporter, ATP-binding protein [K01995]
mll7176: ABC transporter, ATP-binding protein [K01995]
mll7203: ABC transporter, ATP-binding protein [K01995]
mlr5219: ABC transporter, ATP-binding protein [K01995]
mlr9038: ABC transporter, ATP-binding protein [K01995]
mll3974: ATP-binding component of ABC transporter [K01996]
mll4885: branched chain amino acid transport ATP-binding protein [K01996]
mll7175: ABC transporter, ATP-binding protein [K01996]
mll7202: ABC transporter, ATP-binding protein [K01996]
mlr5224: ABC transporter, ATP-binding protein [K01996]
mlr9039: ABC transporter, ATP-binding protein [K01996]
mll4794: outer membrane lipoprotein [K02073]
mll4791: ABC transporter, permease protein [K02072]
mll4792: ABC transporter, ATP-binding protein [K02071]
mll0762: urea/short-chain amide ABC transporter, periplasmic urea/short-chain amide-binding protein [K11959]
mll1986: urea/short-chain binding protein of ABC transporter [K11959]
mll0760: probable permease of ABC transporter [K11960]
mll0759: probable permease of ABC transporter [K11961]
mll0758: probable ATP-binding component of ABC transporter [K11962]
mll0756: probable ATP-binding component of ABC transporter [K11963]
mlr7597: ABC transporter, peptide-binding protein [K15580]
mlr7598: ABC transporter, permease protein [K15581]
mlr7599: ABC transporter, permease protein [K15582]
mlr7600: ABC transporter, ATP-binding protein [K10823, K15583]
mll5441: ABC transporter, periplasmic peptide-binding protein [K12368]
mlr5416: ABC transporter, periplasmic binding protein [K12368]
mll5440: ABC transporter, permease protein [K12369]
mlr5417: ABC transporter permease protein [K12369]
mll5439: ABC transporter, permease protein [K12370]
mlr5418: ABC transporter permease protein [K12370]
mll5437: ABC transporter ATP-binding protein [K12371]
mlr5419: ABC transporter ATP-binding component [K12371]
mll5436: ABC transporter ATP-binding protein [K12372]
mlr5420: ABC transporter ATP-binding component [K12372]
mll5493: ABC transporter, solute-binding protein [K13893]
mll5494: peptide ABC transporter, periplasmic peptide-binding protein [K13893]
mll5491: peptide ABC transporter, permease protein [K13894]
mll5492: peptide ABC transporter, permease protein [K13895]
mll5490: peptide ABC transporter, ATP-binding protein [K13896]
mlr7429: hypothetical protein [K03523]
mlr7548: probable biotin synthase [K03523]
mll7565: ABC transporter permease protein [K09690]
mll7564: ABC transporter ATP-binding protein [K09691; EC 7.5.2.14]
nodulation protein (mlr6166): NodJ [K09694]
nodulation ATP-binding protein (mlr6164): NodI [K09695]
mll1342: hypothetical protein [K09808]
mll1341: ATP-binding protein of ABC transporter [K09810; EC 7.6.2.-]
msl4331: thioredoxin-related CycX 3' region protein; inner membrane protein [K02196]
mlr8327: heme exporter protein C [K02195]
cytochrome c biogenesis protein (mll4332): CycW [K02194]
ATP-binding protein (mll4333): cytochrome c biogenesis protein; CycV [K02193; EC 7.6.2.5]
mll7866: unknown protein [K07091]
mll7865: unknown protein [K11720]
mll3197: ABC transporter ATP-binding protein [K06861; EC 7.5.2.5]
similar to cell division protein (mlr3523): FtsX [K09811]
cell division ATP-binding protein (mlr3522): FtsE [K09812]
mll5362: ABC transporter ATP-binding protein [K11085; EC 7.5.2.6]
mlr1948: ATP-binding protein of ABC transporter [K11085; EC 7.5.2.6]
mlr4641: ABC transporter, ATP-binding protein [K11085; EC 7.5.2.6]
mll7118: ABC-transport protein, ATP-binding component [K18889]
mll7116: ABC-transport protein, ATP-binding component [K18890]
mlr0588: probable secretion ATP-binding protein [K11004]
mlr7818: ABC transporter, ATP-binding protein [K24821]
mll2714: ATP-binding protein of ABC transporter [K18893]
mll2715: ATP-binding protein of ABC transporter [K18893]
rhizobiocin secretion protein (mll1027): RspD [K12536]
mll2583: metalloprotease transporter [K12536]
rhiziobicin secretion ABC transporter (mlr6771): RspD [K12536]
ABC transporter (mll3543): ATP-binding protein; ExsE [K02471]
mll4764: ABC transporter, ATP-binding protein [K02471]
